Organism: Caenorhabditis elegans
EC: 2.7.1.158

## Reactions catalysed
Inositol 1,3,4,5,6-pentakisphosphate + Adenosine triphosphate => Myo-inositol hexakisphosphate + Adenosine diphosphate

## Function
Phosphorylates Ins(1,3,4,5,6)P5 at position 2 to form Ins(1,2,3,4,5,6)P6 (InsP6 or phytate).

Enzyme or complex: Inositol-pentakisphosphate 2-kinase (ippk-1, UniProt Q9XXI1)